RNA processing > pre-mRNA splicing > spliceosome assembly and disassembly > Intron-Lariat Spliceosome (ILS) complex
Sorghum bicolor, MapMan bin assignment (PLAZA 5.0)

Identifier: 16.2.7.3
Parent bin: RNA processing > pre-mRNA splicing > spliceosome assembly and disassembly
Child terms with annotated genes: RNA processing > pre-mRNA splicing > spliceosome assembly and disassembly > Intron-Lariat Spliceosome (ILS) complex > component ILP1 (1); RNA processing > pre-mRNA splicing > spliceosome assembly and disassembly > Intron-Lariat Spliceosome (ILS) complex > component STIPL (2); RNA processing > pre-mRNA splicing > spliceosome assembly and disassembly > Intron-Lariat Spliceosome (ILS) complex > helicase component Prp43 (1)

RNA processing > pre-mRNA splicing > spliceosome assembly and disassembly > Intron-Lariat Spliceosome (ILS) complex > component ILP1 (1):
LOC8061395

RNA processing > pre-mRNA splicing > spliceosome assembly and disassembly > Intron-Lariat Spliceosome (ILS) complex > component STIPL (2):
- LOC8064474 (septin and tuftelin-interacting protein 1 homolog 1)
- LOC8070144 (septin and tuftelin-interacting protein 1 homolog 1)

RNA processing > pre-mRNA splicing > spliceosome assembly and disassembly > Intron-Lariat Spliceosome (ILS) complex > helicase component Prp43 (1):
LOC8083713
